IMP biosynthesis via de novo pathway in Singulisphaera acidiphila DSM 18658

Class: Purine metabolism. Proteins placed by automatic annotation (unreviewed entries).

Sub-pathway: IMP from 5-formamido-1-(5-phospho-D-ribosyl)imidazole-4-carboxamide
Step 1 of 1: IMP cyclohydrolase (EC 3.5.4.10); phosphoribosylaminoimidazolecarboxamide formyltransferase (EC 2.1.2.3). Genes: purH (Sinac_6724, L0DN41)
  IMP + H2O = 5-formamido-1-(5-phospho-D-ribosyl)imidazole-4-carboxamide [RHEA:18445]
  (6R)-10-formyltetrahydrofolate + 5-amino-1-(5-phospho-beta-D-ribosyl)imidazole-4-carboxamide = 5-formamido-1-(5-phospho-D-ribosyl)imidazole-4-carboxamide + (6S)-5,6,7,8-tetrahydrofolate [RHEA:22192]

Sub-pathway: N(1)-(5-phospho-D-ribosyl)glycinamide from 5-phospho-alpha-D-ribose 1-diphosphate
Step 1 of 2: amidophosphoribosyltransferase (EC 2.4.2.14). Genes: purF (Sinac_2274, L0DBH0)
  5-phospho-beta-D-ribosylamine + L-glutamate + diphosphate = 5-phospho-alpha-D-ribose 1-diphosphate + L-glutamine + H2O [RHEA:14905]
Step 2 of 2: phosphoribosylamine--glycine ligase (EC 6.3.4.13). Genes: purD (Sinac_3065, L0DF96)
  5-phospho-beta-D-ribosylamine + glycine + ATP = N(1)-(5-phospho-beta-D-ribosyl)glycinamide + ADP + phosphate + H(+) [RHEA:17453]

Sub-pathway: N(2)-formyl-N(1)-(5-phospho-D-ribosyl)glycinamide from N(1)-(5-phospho-D-ribosyl)glycinamide (10-formyl THF route)
Step 1 of 1: phosphoribosylglycinamide formyltransferase 1 (EC 2.1.2.2). Genes: purN (Sinac_1572, L0DBD4)
  N(1)-(5-phospho-beta-D-ribosyl)glycinamide + (6R)-10-formyltetrahydrofolate = N(2)-formyl-N(1)-(5-phospho-beta-D-ribosyl)glycinamide + (6S)-5,6,7,8-tetrahydrofolate + H(+) [RHEA:15053]

Sub-pathway: 5-amino-1-(5-phospho-D-ribosyl)imidazole from N(2)-formyl-N(1)-(5-phospho-D-ribosyl)glycinamide
Step 1 of 2: phosphoribosylformylglycinamidine synthase (EC 6.3.5.3). Genes: purL (Sinac_5423, L0DLN0)
  N(2)-formyl-N(1)-(5-phospho-beta-D-ribosyl)glycinamide + L-glutamine + ATP + H2O = 2-formamido-N(1)-(5-O-phospho-beta-D-ribosyl)acetamidine + L-glutamate + ADP + phosphate + H(+) [RHEA:17129]
Step 1 of 2: phosphoribosylformylglycinamidine synthase (EC 6.3.5.3); glutaminase (EC 3.5.1.2). Genes: purQ (Sinac_5421, L0DJK6)
  N(2)-formyl-N(1)-(5-phospho-beta-D-ribosyl)glycinamide + L-glutamine + ATP + H2O = 2-formamido-N(1)-(5-O-phospho-beta-D-ribosyl)acetamidine + L-glutamate + ADP + phosphate + H(+) [RHEA:17129]
  L-glutamine + H2O = L-glutamate + NH4(+) [RHEA:15889]
Step 2 of 2: phosphoribosylformylglycinamidine cyclo-ligase (EC 6.3.3.1). Genes: purM (Sinac_6532, L0DMY2)
  2-formamido-N(1)-(5-O-phospho-beta-D-ribosyl)acetamidine + ATP = 5-amino-1-(5-phospho-beta-D-ribosyl)imidazole + ADP + phosphate + H(+) [RHEA:23032]

Sub-pathway: 5-amino-1-(5-phospho-D-ribosyl)imidazole-4-carboxylate from 5-amino-1-(5-phospho-D-ribosyl)imidazole (N5-CAIR route)
Step 1 of 2: 5-(carboxyamino)imidazole ribonucleotide synthase (EC 6.3.4.18). Genes: purK (Sinac_5514, L0DLF0)
  5-amino-1-(5-phospho-beta-D-ribosyl)imidazole + hydrogencarbonate + ATP = 5-carboxyamino-1-(5-phospho-D-ribosyl)imidazole + ADP + phosphate + 2 H(+) [RHEA:19317]
Step 2 of 2: 5-(carboxyamino)imidazole ribonucleotide mutase (EC 5.4.99.18). Genes: purE (Sinac_5513, L0DJT5)
  5-carboxyamino-1-(5-phospho-D-ribosyl)imidazole + H(+) = 5-amino-1-(5-phospho-D-ribosyl)imidazole-4-carboxylate [RHEA:13193]

Sub-pathway: 5-amino-1-(5-phospho-D-ribosyl)imidazole-4-carboxamide from 5-amino-1-(5-phospho-D-ribosyl)imidazole-4-carboxylate
Step 1 of 2: phosphoribosylaminoimidazolesuccinocarboxamide synthase (EC 6.3.2.6). Genes: purC (Sinac_5969, L0DMM9)
  5-amino-1-(5-phospho-D-ribosyl)imidazole-4-carboxylate + L-aspartate + ATP = (2S)-2-[5-amino-1-(5-phospho-beta-D-ribosyl)imidazole-4-carboxamido]succinate + ADP + phosphate + 2 H(+) [RHEA:22628]
Step 2 of 2: adenylosuccinate lyase (EC 4.3.2.2). Genes: Sinac_5263 (L0DJ72)
  N(6)-(1,2-dicarboxyethyl)-AMP = fumarate + AMP [RHEA:16853]
  (2S)-2-[5-amino-1-(5-phospho-beta-D-ribosyl)imidazole-4-carboxamido]succinate = 5-amino-1-(5-phospho-beta-D-ribosyl)imidazole-4-carboxamide + fumarate [RHEA:23920]
